One subsystem of EMBL GEMs Arenibacter algicola SMS7, a genome-scale metabolic model of Arenibacter algicola SMS7: 10 reactions and 7 genes.
The model file names no subsystems; reactions are grouped by the subsystem or pathway that their identifiers have in BiGG, VMH, KEGG or MetaCyc, so a group may be only a fragment of its pathway.

reaction | equation | compartment | EC | gene rule | PMID
Agmatine deaminase | Agmatine + H2O => H+ + Ammonium + N-Carbamoylputrescine | cytosol | 3.5.3.12 | WP_093980006.1 | -
N-carbamoylputrescine amidohydrolase | 2 H+ + 2 H2O + N-Carbamoylputrescine => Bicarbonate + Ammonium + Putrescine | cytosol | - | WP_093980007.1 | -
Allantoinase | Allantoin + H2O => Allantoate + H+ | cytosol | 3.5.2.5 | WP_093977359.1 or WP_093979504.1 | -
GLYCL 2 | CO2 + 5,10-Methylenetetrahydrofolate + NADH + Ammonium => Glycine + NAD+ + 5,6,7,8-Tetrahydrofolate | cytosol | 2.1.2.10 | WP_093978822.1 | -
Carboxylic acid dissociation | CO2 + H2O <=> Carbonic acid | cytosol | - | WP_093977506.1 | -
Nitric oxide dioxygenase | NADH + 2 Nitric oxide + 2 O2 => H+ + NAD+ + 2 Nitrate | cytosol | 1.14.12.17 | - | -
Ferredoxin-nitrate reductase | 2 H+ + Nitrate + 2 Reduced ferredoxin => H2O + Nitrite + 2 Oxidized ferredoxin | cytosol | 1.7.7.2 | WP_093979651.1 | -
Nitrite Reductase (Ubiquinole-8, periplasm) | 3 Ubiquinol-8 [cytosol] + 2 H+ [periplasm] + Nitrite [periplasm] => 3 Ubiquinone-8 [cytosol] + 2 H2O [periplasm] + Ammonium [periplasm] | several | - | - | -
Nitrite Reductase (Menaquinole-8, periplasm) | 3 Menaquinol 8 [cytosol] + 2 H+ [periplasm] + Nitrite [periplasm] => 3 Menaquinone 8 [cytosol] + 2 H2O [periplasm] + Ammonium [periplasm] | several | - | - | -
Ureidoglycolate hydrolase | 2 H+ + H2O + (-)-Ureidoglycolate => CO2 + Glyoxylate + 2 Ammonium | cytosol | 3.5.3.19 | - | -

Subsystem: Nitrogen metabolism